A KEGG organism pathway
Organism: Clostridium pasteurianum DSM 525 = ATCC 6013 (Prokaryotes > Bacteria > Clostridia > Clostridium)
The steps and any description are KEGG's general ones. This genome's genes are matched to them by orthology.

Reactions:
5-Oxoproline => L-Glutamate. ATP + 5-Oxoproline + 2 H2O <=> ADP + Orthophosphate + L-Glutamate (R00251, EC 3.5.2.9). Catalysed by 5-oxoprolinase (ATP-hydrolysing) subunit A: CPAST_c39170.
Putrescine => Spermidine. S-Adenosylmethioninamine + Putrescine <=> 5'-Methylthioadenosine + Spermidine (R01920, EC 2.5.1.16). Catalysed by spermidine synthase: speE (CPAST_c17230).
Cadaverine => Aminopropylcadaverine. S-Adenosylmethioninamine + Cadaverine <=> 5'-Methylthioadenosine + Aminopropylcadaverine (R08359, EC 2.5.1.16). Catalysed by spermidine synthase: speE.

This pathway is Glutathione metabolism - Clostridium pasteurianum DSM 525 = ATCC 6013.
KEGG pathway cpae00480
Class: Metabolism > Metabolism of other amino acids
